Menaquinone biosynthesis in Bifidobacterium callitrichidarum

Class: Quinol/quinone metabolism. Proteins placed by automatic annotation (unreviewed entries).

Sub-pathway: menaquinol from 1,4-dihydroxy-2-naphthoate
Step 1 of 2: 1,4-dihydroxy-2-naphthoate polyprenyltransferase (EC 2.5.1.74). Genes: menA (DF196_02845, A0A2U2NBU2)
  an all-trans-polyprenyl diphosphate + 1,4-dihydroxy-2-naphthoate + H(+) = a 2-demethylmenaquinol + CO2 + diphosphate [RHEA:26478]
